Organism: Zobellella endophytica. Proteins placed by automatic annotation (unreviewed entries).

Sub-pathway: CoA from (R)-pantothenate
Step 1 of 5: pantothenate kinase (EC 2.7.1.33). Genes: coaA (C7H85_17355, A0A2P7QWN3)
  (R)-pantothenate + ATP = (R)-4'-phosphopantothenate + ADP + H(+) [RHEA:16373]
Step 3 of 5: phosphopantothenoylcysteine decarboxylase (EC 4.1.1.36); phosphopantothenate--cysteine ligase (CTP) (EC 6.3.2.5). Genes: coaBC (C7H85_11585, A0A2P7R503)
  N-[(R)-4-phosphopantothenoyl]-L-cysteine + H(+) = (R)-4'-phosphopantetheine + CO2 [RHEA:16793]
  (R)-4'-phosphopantothenate + L-cysteine + CTP = N-[(R)-4-phosphopantothenoyl]-L-cysteine + CMP + diphosphate + H(+) [RHEA:19397]
Step 4 of 5: pantetheine-phosphate adenylyltransferase (EC 2.7.7.3). Genes: coaD (C7H85_11610, A0A2P7R510)
  (R)-4'-phosphopantetheine + ATP + H(+) = 3'-dephospho-CoA + diphosphate [RHEA:19801]
Step 5 of 5: dephospho-CoA kinase (EC 2.7.1.24). Genes: coaE (C7H85_08410, A0A2P7R8W6)
  3'-dephospho-CoA + ATP = ADP + CoA + H(+) [RHEA:18245]

Pathway: coenzyme A biosynthesis (cofactor biosynthesis) in Zobellella endophytica.
